biotin biosynthesis I in Aeromonas bestiarum
Subsystem of Aeromonas_bestiarum_S9_bc9_testmultiplegenomes (TheMEMOLab/SalmonMicrobialGenomeAtlas_SMGA), a genome-scale metabolic model of Aeromonas bestiarum. It holds 8 reactions and 11 genes.
The model file names no subsystems; reactions are grouped by the subsystem or pathway that their identifiers have in BiGG, VMH, KEGG or MetaCyc, so a group may be only a fragment of its pathway.

1. biotin synthase, EC 2.8.1.6
   2 S-Adenosyl-L-methionine + L-Cysteine + Dethiobiotin → 2 L-Methionine + L-Alanine + Biotin + 2 5'-Deoxyadenosine  (cytosol)
   Genes: Aeromonas_bestiarum_S9_bc9__testmultiplegenomes.RAST.CDS.2066

2. 3 oxo glutaryl acp methyl ester synthase
   Malonyl-[acyl-carrier protein] + Malonyl-acp-methyl-ester ⇌ CO2 + ACP + 3-Ketoglutaryl-ACP-methyl-ester  (cytosol)
   Genes: Aeromonas_bestiarum_S9_bc9__testmultiplegenomes.RAST.CDS.1103 or Aeromonas_bestiarum_S9_bc9__testmultiplegenomes.RAST.CDS.101 or Aeromonas_bestiarum_S9_bc9__testmultiplegenomes.RAST.CDS.1366 or Aeromonas_bestiarum_S9_bc9__testmultiplegenomes.RAST.CDS.98 or Aeromonas_bestiarum_S9_bc9__testmultiplegenomes.RAST.CDS.84

3. 3 oxo glutaryl acp methyl ester reductase, EC 1.1.1.100
   H+ + NADPH + 3-Ketoglutaryl-ACP-methyl-ester ⇌ NADP+ + 3-Hydroxyglutaryl-ACP-methyl-ester  (cytosol)
   Genes: Aeromonas_bestiarum_S9_bc9__testmultiplegenomes.RAST.CDS.100 or Aeromonas_bestiarum_S9_bc9__testmultiplegenomes.RAST.CDS.1368

4. RXN 11477c, EC 4.2.1.59
   3-Hydroxyglutaryl-ACP-methyl-ester → H2O + Enoylglutaryl-ACP-methyl-esters  (cytosol)
   Genes: Aeromonas_bestiarum_S9_bc9__testmultiplegenomes.RAST.CDS.2435

5. RXN 11478c, EC 1.3.1.10
   H+ + NADPH + Enoylglutaryl-ACP-methyl-esters ⇌ NADP+ + Glutaryl-ACP-methyl-esters  (cytosol)
   Genes: Aeromonas_bestiarum_S9_bc9__testmultiplegenomes.RAST.CDS.921 or Aeromonas_bestiarum_S9_bc9__testmultiplegenomes.RAST.CDS.3575

6. RXN 11479c, EC 2.3.1.41
   Malonyl-[acyl-carrier protein] + Glutaryl-ACP-methyl-esters → CO2 + ACP + 3-Ketopimeloyl-ACP-methyl-esters  (cytosol)
   Genes: Aeromonas_bestiarum_S9_bc9__testmultiplegenomes.RAST.CDS.1103 or Aeromonas_bestiarum_S9_bc9__testmultiplegenomes.RAST.CDS.98 or Aeromonas_bestiarum_S9_bc9__testmultiplegenomes.RAST.CDS.84 or Aeromonas_bestiarum_S9_bc9__testmultiplegenomes.RAST.CDS.101

7. 3 oxo pimeloyl acp methyl ester reductase, EC 1.1.1.100
   H+ + NADPH + 3-Ketopimeloyl-ACP-methyl-esters ⇌ NADP+ + 3-hydroxypimeloyl-ACP-methyl-esters  (cytosol)
   Genes: Aeromonas_bestiarum_S9_bc9__testmultiplegenomes.RAST.CDS.100 or Aeromonas_bestiarum_S9_bc9__testmultiplegenomes.RAST.CDS.1368

8. RXN 11481c, EC 4.2.1.59
   3-hydroxypimeloyl-ACP-methyl-esters → H2O + Enoylpimeloyl-ACP-methyl-esters  (cytosol)
   Genes: Aeromonas_bestiarum_S9_bc9__testmultiplegenomes.RAST.CDS.2435

Genes: Aeromonas_bestiarum_S9_bc9__testmultiplegenomes.RAST.CDS.2066, Aeromonas_bestiarum_S9_bc9__testmultiplegenomes.RAST.CDS.100, Aeromonas_bestiarum_S9_bc9__testmultiplegenomes.RAST.CDS.1368, Aeromonas_bestiarum_S9_bc9__testmultiplegenomes.RAST.CDS.2435, Aeromonas_bestiarum_S9_bc9__testmultiplegenomes.RAST.CDS.921, Aeromonas_bestiarum_S9_bc9__testmultiplegenomes.RAST.CDS.3575, Aeromonas_bestiarum_S9_bc9__testmultiplegenomes.RAST.CDS.1103, Aeromonas_bestiarum_S9_bc9__testmultiplegenomes.RAST.CDS.98, Aeromonas_bestiarum_S9_bc9__testmultiplegenomes.RAST.CDS.84, Aeromonas_bestiarum_S9_bc9__testmultiplegenomes.RAST.CDS.101, Aeromonas_bestiarum_S9_bc9__testmultiplegenomes.RAST.CDS.1366